Organism: Oryza sativa ssp. japonica
Source: MapMan bin assignment (PLAZA 5.0)

Genes assigned to this bin (2):
- LOC4330985 (protein TPLATE)
- LOC4349921 (protein TPLATE)

MapMan bin: Vesicle trafficking > post-Golgi trafficking > clathrin coated vesicle (CCV) machinery > TPLATE cargo co-adaptor complex > component TPLATE
Identifier: 22.3.1.7.1
Parent bin: Vesicle trafficking > post-Golgi trafficking > clathrin coated vesicle (CCV) machinery > TPLATE cargo co-adaptor complex
